MapMan bin: Protein modification > phosphorylation > TKL protein kinase superfamily > protein kinase (L-lectin)
Species: Zea mays
Database: MapMan bin assignment (PLAZA 5.0)
Identifier: 18.4.1.19
Parent bin: Protein modification > phosphorylation > TKL protein kinase superfamily

Genes assigned to this bin (40):
LOC103651308, LOC100273547, Zm00001eb304670, LOC100501591, LOC103630002, LOC103628483, LOC109942346, LOC103642561, LOC100382219, LOC109943017, LOC100281724, LOC100281599, LOC100501776, LOC100281082, LOC103648246, Zm00001eb047270, LOC103653981, LOC109943070, LOC100382142, LOC103644260, LOC100501941, LOC103633335, LOC100281576, LOC100383865, LOC100383079,
LOC103648309, LOC100281556, Zm00001eb107240, LOC103646021, LOC103632181, LOC103653171, LOC103654507, LOC103627642, LOC100281445, LOC103629992, Zm00001eb047250, LOC103641871, LOC100281513, LOC103641872, LOC100279577
